Biotin biosynthesis in Streptomyces stelliscabiei

Class: Cofactor biosynthesis. Proteins placed by automatic annotation (unreviewed entries).

Sub-pathway: 7,8-diaminononanoate from 8-amino-7-oxononanoate (SAM route)
Step 1 of 1: adenosylmethionine--8-amino-7-oxononanoate transaminase (EC 2.6.1.62). Genes: bioA (H4687_001531, A0A8I0TPJ2)
  (8S)-8-amino-7-oxononanoate + S-adenosyl-L-methionine = S-adenosyl-4-methylsulfanyl-2-oxobutanoate + (7R,8S)-7,8-diammoniononanoate [RHEA:16861]

Sub-pathway: biotin from 7,8-diaminononanoate
Step 1 of 2: dethiobiotin synthase (EC 6.3.3.3). Genes: bioD (H4687_001532, A0A8I0TRN0)
  (7R,8S)-7,8-diammoniononanoate + CO2 + ATP = (4R,5S)-dethiobiotin + ADP + phosphate + 3 H(+) [RHEA:15805]
Step 2 of 2: biotin synthase (EC 2.8.1.6). Genes: bioB (H4687_001530, A0A8I0TQ06)
  (4R,5S)-dethiobiotin + (sulfur carrier)-SH + 2 reduced [2Fe-2S]-[ferredoxin] + 2 S-adenosyl-L-methionine = (sulfur carrier)-H + biotin + 2 5'-deoxyadenosine + 2 L-methionine + 2 oxidized [2Fe-2S]-[ferredoxin] [RHEA:22060]
